L-lysine degradation via saccharopine pathway in Prosthecobacter dejongeii

Class: Amino-acid degradation. Proteins placed by automatic annotation (unreviewed entries).

Sub-pathway: glutaryl-CoA from L-lysine
Step 6 of 6: dihydrolipoyllysine-residue succinyltransferase (EC 2.3.1.61). Genes: HNQ64_003626 (A0A7W7YND5)
  N(6)-[(R)-dihydrolipoyl]-L-lysyl-[protein] + succinyl-CoA = N(6)-[(R)-S(8)-succinyldihydrolipoyl]-L-lysyl-[protein] + CoA [RHEA:15213]
